Organism: Chromochloris zofingiensis
Source: CzofingiensisCyc enzyme list, placed on PMN pathways by enzyme name (computationally predicted pathway/genome database)

Steps:
1. ATP + UMP => ADP + UDP (EC 2.7.4.22, 2.7.4.14)
   enzyme: UMP kinase, encoded by Cz09g16130, Cz10g18160
2. ATP + UDP => ADP + UTP (EC 2.7.4.6)
   no enzyme is linked to this step in the database
3. ATP + UTP + L-glutamine + H2O => 2 H+ + ADP + phosphate + CTP + L-glutamate (EC 6.3.4.2)
   enzyme: CTP synthetase, encoded by Cz14g10040

Genes (3): Cz09g16130, Cz10g18160, Cz14g10040

This is the pathway UTP and CTP de novo biosynthesis

Identifier: PWY-7176
Pathway class: Pyrimidine Ribonucleotide De Novo Biosynthesis
Part of: superpathway of pyrimidine deoxyribonucleotides de novo biosynthesis; superpathway of pyrimidine ribonucleosides salvage; superpathway of pyrimidine ribonucleotides de novo biosynthesis; superpathway of pyrimidine nucleobases salvage
Linked pathways: UMP -> pyrimidine nucleobases salvage I -> UMP biosynthesis I; CTP -> pyrimidine deoxyribonucleotides de novo biosynthesis I
Evidence in the reference record: experimental

Summary (from the reference record of this pathway):
General Background Pyrimidine and purine nucleotides are found in all living organisms. They are essential components of nucleic acids, and play a crucial role in growth, development and reproduction, as well as in a large number of essential metabolic progressions such as interconversions from sugars to polysaccharides, glycoproteins and phospholipids [PMID 9576794, 12369616, 16024685, 16669783]. The de novo pyrimidine nucleotide biosynthetic pathway (see UMP biosynthesis I) converts hydrogencarbonate, L-glutamine, L-aspartate and 5-phospho-α-D-ribose 1-diphosphate (PRPP) to UMP (UMP). This pathway appears to be one of the most ancient biochemical pathways as it is evolutionary conserved in all species. UMP is subsequently converted to other pyrimidines, as described in this pathway. About This Pathway The de novo biosynthesis of pyrimidine nucleotides starts with UMP, and proceeds via UDP to UTP. CTP is only formed de novo by deamination of UTP. The first enzyme of the pathway, UMP kinase, catalyzes the phosphorylation of UMP to form UDP. The eukaryotic enzyme also catalyzes the phosphorylation of CMP to CDP, and was thus named UMP/CMP kinase [PMID 15604701]. The next enzyme in the pathway, nucleoside diphosphate kinase (NDK), catalyzes a reaction in which the terminal phosphate of a nucleoside-triphosphate is transferred to a nucleoside-diphosphate - in this case, the transfer of a phosphate from the purine ATP to the pyrimidine UDP, forming UTP. The enzyme has a broad substrate specificity, and is involved in the biosynthesis of several nucleoside-triphosphates, including formation of CTP from CDP. In the plant Arabidopsis thaliana the enzyme is encoded by a small gene family and has been demonstrated to mediate polar auxin transport [PMID 15927941] and interact with other proteins conferring stress tolerance [PMID 12506203]. Interconversion between thymidine and cytidine nucleotides is made possible by the glutamine (or ammonia)-dependent enzyme CTP synthase.
